# Terpenoid backbone biosynthesis - Thermocrinis albus
KEGG pathway tal00900
Organism: Thermocrinis albus (Prokaryotes > Bacteria > Aquificota > Thermocrinis)
The steps and any description are KEGG's general ones. This genome's genes are matched to them by orthology.
Class: Metabolism > Metabolism of terpenoids and polyketides

Terpenoids, also known as isoprenoids, are a large class of natural products consisting of isoprene (C5) units. There are two biosynthetic pathways, the mevalonate pathway and the non-mevalonate pathway or the MEP/DOXP pathway, for the terpenoid building blocks: isopentenyl diphosphate (IPP) and dimethylallyl diphosphate (DMAPP). The action of prenyltransferases then generates higher-order building blocks: geranyl diphosphate (GPP), farsenyl diphosphate (FPP), and geranylgeranyl diphosphate (GGPP), which are the precursors of monoterpenoids (C10), sesquiterpenoids (C15), and diterpenoids (C20), respectively. Condensation of these building blocks gives rise to the precursors of sterols (C30) and carotenoids (C40). The MEP/DOXP pathway is absent in higher animals and fungi, but in green plants the MEP/DOXP and mevalonate pathways co-exist in separate cellular compartments. The MEP/DOXP pathway, operating in the plastids, is responsible for the formation of essential oil monoterpenes and linalyl acetate, some sesquiterpenes, diterpenes, and carotenoids and phytol. The mevalonate pathway, operating in the cytosol, gives rise to triterpenes, sterols, and most sesquiterpenes.

C5 isoprenoid biosynthesis, non-mevalonate pathway (module M00096, partly present)
1) D-Glyceraldehyde 3-phosphate + Pyruvate <=> 1-Deoxy-D-xylulose 5-phosphate. Pyruvate + D-Glyceraldehyde 3-phosphate <=> 1-Deoxy-D-xylulose 5-phosphate + CO2 (R05636, EC 2.2.1.7). Catalysed by 1-deoxy-D-xylulose-5-phosphate synthase: Thal_0852.
2) 1-Deoxy-D-xylulose 5-phosphate => 2-C-Methyl-D-erythritol 4-phosphate. 2-C-Methyl-D-erythritol 4-phosphate + NADP+ <=> 1-Deoxy-D-xylulose 5-phosphate + NADPH + H+ (R05688, EC 1.1.1.267). Catalysed by 1-deoxy-D-xylulose-5-phosphate reductoisomerase: Thal_0362.
3) 2-C-Methyl-D-erythritol 4-phosphate => 4-(Cytidine 5'-diphospho)-2-C-methyl-D-erythritol. 2-C-Methyl-D-erythritol 4-phosphate + CTP <=> 4-(Cytidine 5'-diphospho)-2-C-methyl-D-erythritol + Diphosphate (R05633, EC 2.7.7.60). Catalysed by 2-C-methyl-D-erythritol 4-phosphate cytidylyltransferase: Thal_0908.
4) 4-(Cytidine 5'-diphospho)-2-C-methyl-D-erythritol => 2-Phospho-4-(cytidine 5'-diphospho)-2-C-methyl-D-erythritol. Reaction R05634. No gene is listed for this step.
5) 2-Phospho-4-(cytidine 5'-diphospho)-2-C-methyl-D-erythritol => 2-C-Methyl-D-erythritol 2,4-cyclodiphosphate. 2-Phospho-4-(cytidine 5'-diphospho)-2-C-methyl-D-erythritol <=> 2-C-Methyl-D-erythritol 2,4-cyclodiphosphate + CMP (R05637, EC 4.6.1.12). Catalysed by 2-C-methyl-D-erythritol 2,4-cyclodiphosphate synthase: Thal_1013.
6) 2-C-Methyl-D-erythritol 2,4-cyclodiphosphate => 1-Hydroxy-2-methyl-2-butenyl 4-diphosphate. 2-C-Methyl-D-erythritol 2,4-cyclodiphosphate + 2 Reduced ferredoxin <=> 1-Hydroxy-2-methyl-2-butenyl 4-diphosphate + H2O + 2 Oxidized ferredoxin (R08689, EC 1.17.7.1). Catalysed by (E)-4-hydroxy-3-methylbut-2-enyl-diphosphate synthase: Thal_0323. Alternatively: 1-Hydroxy-2-methyl-2-butenyl 4-diphosphate + H2O + Oxidized flavodoxin <=> 2-C-Methyl-D-erythritol 2,4-cyclodiphosphate + Reduced flavodoxin (R10859, EC 1.17.7.3). Catalysed by (E)-4-hydroxy-3-methylbut-2-enyl-diphosphate synthase: Thal_0323.
7) 1-Hydroxy-2-methyl-2-butenyl 4-diphosphate => Isopentenyl diphosphate. 1-Hydroxy-2-methyl-2-butenyl 4-diphosphate + 2 Reduced ferredoxin + 2 H+ <=> Isopentenyl diphosphate + 2 Oxidized ferredoxin + H2O (R05884, EC 1.17.7.4). Catalysed by 4-hydroxy-3-methylbut-2-en-1-yl diphosphate reductase: Thal_0312.
8) Isopentenyl diphosphate <=> Dimethylallyl diphosphate. Reaction R01123. No gene is listed for this step.

C10-C20 isoprenoid biosynthesis, bacteria (module M00364, partly present)
1) Dimethylallyl diphosphate + Isopentenyl diphosphate => Geranyl diphosphate. Dimethylallyl diphosphate + Isopentenyl diphosphate <=> Diphosphate + Geranyl diphosphate (R01658, EC 2.5.1.1). Catalysed by geranylgeranyl diphosphate synthase, type II: Thal_0106.
2) Geranyl diphosphate + Isopentenyl diphosphate => trans,trans-Farnesyl diphosphate. Geranyl diphosphate + Isopentenyl diphosphate <=> Diphosphate + trans,trans-Farnesyl diphosphate (R02003, EC 2.5.1.10). Catalysed by geranylgeranyl diphosphate synthase, type II: Thal_0106.
3) trans,trans-Farnesyl diphosphate + Isopentenyl diphosphate => Geranylgeranyl diphosphate. trans,trans-Farnesyl diphosphate + Isopentenyl diphosphate <=> Diphosphate + Geranylgeranyl diphosphate (R02061, EC 2.5.1.29). Catalysed by geranylgeranyl diphosphate synthase, type II: Thal_0106.

Further reactions
trans-Anhydromevalonate 5-phosphate => Isopentenyl phosphate. trans-Anhydromevalonate 5-phosphate <=> Isopentenyl phosphate + CO2 (R12895, EC 4.1.1.126). Catalysed by flavin prenyltransferase: Thal_0834.
1-Hydroxy-2-methyl-2-butenyl 4-diphosphate => Dimethylallyl diphosphate. Dimethylallyl diphosphate + 2 Oxidized ferredoxin + H2O <=> 1-Hydroxy-2-methyl-2-butenyl 4-diphosphate + 2 Reduced ferredoxin + 2 H+ (R08210, EC 1.17.7.4). Catalysed by 4-hydroxy-3-methylbut-2-en-1-yl diphosphate reductase: Thal_0312.
trans,trans-Farnesyl diphosphate => di-trans,poly-cis-Undecaprenyl diphosphate. trans,trans-Farnesyl diphosphate + 8 Isopentenyl diphosphate <=> di-trans,poly-cis-Undecaprenyl diphosphate + 8 Diphosphate (R06447, EC 2.5.1.31). Catalysed by undecaprenyl diphosphate synthase: Thal_0572.
trans,trans-Farnesyl diphosphate => all-trans-Octaprenyl diphosphate. trans,trans-Farnesyl diphosphate + 5 Isopentenyl diphosphate <=> all-trans-Octaprenyl diphosphate + 5 Diphosphate (R09248, EC 2.5.1.90). Catalysed by octaprenyl-diphosphate synthase: Thal_1437.

Compounds on the reference map, across all species
Pyruvate; Acetyl-CoA; D-Glyceraldehyde 3-phosphate; Isopentenyl diphosphate; Dimethylallyl diphosphate; Acetoacetyl-CoA; Geranyl diphosphate; Geranylgeranyl diphosphate; (S)-3-Hydroxy-3-methylglutaryl-CoA; (R)-Mevalonate; trans,trans-Farnesyl diphosphate; Dolichyl diphosphate; (R)-5-Phosphomevalonate; (2E,6E)-Farnesol; (R)-5-Diphosphomevalonate; all-trans-Hexaprenyl diphosphate; cis-1,4-Polyisoprene; 2-trans,6-trans-Farnesal; all-trans-Nonaprenyl diphosphate; all-trans-Octaprenyl diphosphate; all-trans-Heptaprenyl diphosphate; Protein C-terminal S-farnesyl-L-cysteine; di-trans,poly-cis-Undecaprenyl diphosphate; Protein C-terminal S-farnesyl-L-cysteine methyl ester; Phytyl diphosphate; ditrans,polycis-Polyprenyl diphosphate; 2-C-Methyl-D-erythritol 4-phosphate; 4-(Cytidine 5'-diphospho)-2-C-methyl-D-erythritol; 2-Phospho-4-(cytidine 5'-diphospho)-2-C-methyl-D-erythritol; 1-Deoxy-D-xylulose 5-phosphate; 2-C-Methyl-D-erythritol 2,4-cyclodiphosphate; 1-Hydroxy-2-methyl-2-butenyl 4-diphosphate; Isoprene; 2-cis,6-trans-Farnesyl diphosphate; all-trans-Decaprenyl diphosphate; trans,octacis-Decaprenyl diphosphate; Farnesylcysteine; 2-cis,6-cis-Farnesyl diphosphate; tritrans,heptacis-Undecaprenyl diphosphate; trans,polycis-Polyprenyl diphosphate; S-Farnesyl protein; trans,trans-Farnesyl phosphate; Isopentenyl phosphate; (R)-Mevalonate 3-phosphate; (R)-Mevalonate 3,5-bisphosphate
